Sulfur relay system - Pyramidobacter piscolens
KEGG pathway ppio04122
Organism: Pyramidobacter piscolens (Prokaryotes > Bacteria > Synergistota > Pyramidobacter)
Projected from a reference pathway through KEGG orthologs, so not all of it need apply to this organism.
Class: Genetic Information Processing > Folding, sorting and degradation

Ubiquitin and ubiquitin-like proteins (Ubls) are signalling messengers that control many cellular functions, such as cell proliferation, apoptosis, and DNA repair. It is suggested that Ub-protein modification evolved from prokaryotic sulfurtransfer systems. Molybdenum cofactor (Moco) and thiamin are sulfur-containing cofactors whose biosynthesis includes a key sulfur transfer step that uses unique sulfur carrier proteins, MoaD and ThiS. Ubiquitin, MoaD, and ThiS are all structurally related proteins whose C-termini are activated through adenylation by homologous E1-like enzymes. s2T biosynthesis may share similar chemistry with Moco and thiamin synthesis. In Saccharomyces cerevisiae, Urm1 and Uba4 function as part of a ubl protein conjugation system, though they have sequence homology to bacterial sulfur-transfer enzymes and the ability to function in sulfur transfer.

Genes:
CE91St28_15980: hypothetical protein [K04085; EC 2.8.1.-]
trmU (CE91St28_16090): tRNA-specific 2-thiouridylase MnmA [K00566; EC 2.8.1.13]
